Organism: Candidatus Pantoea varia. Proteins placed by automatic annotation (unreviewed entries).

Sub-pathway: XMP from xanthine
Step 1 of 1: xanthine phosphoribosyltransferase (EC 2.4.2.22); hypoxanthine phosphoribosyltransferase (EC 2.4.2.8). Genes: gpt (SAMN05428971_2149, A0A1I5ASJ6)
  XMP + diphosphate = xanthine + 5-phospho-alpha-D-ribose 1-diphosphate [RHEA:10800]
  GMP + diphosphate = guanine + 5-phospho-alpha-D-ribose 1-diphosphate [RHEA:25424]
  IMP + diphosphate = hypoxanthine + 5-phospho-alpha-D-ribose 1-diphosphate [RHEA:17973]

Pathway: XMP biosynthesis via salvage pathway (purine metabolism) in Candidatus Pantoea varia.
